# Coenzyme metabolism > thiamine pyrophosphate biosynthesis > thiazole biosynthesis > hydoxyethylthiazole kinase

Organism: Magnolia biondii
Source: MapMan bin assignment (PLAZA 5.0)

Genes assigned to this bin (1):
- MBI10_g16834_MAGBIO

Identifier: 7.2.2.2
Parent bin: Coenzyme metabolism > thiamine pyrophosphate biosynthesis > thiazole biosynthesis
